Pectin degradation in Microbacterium ulmi

Class: Glycan metabolism. Proteins placed by automatic annotation (unreviewed entries).

Sub-pathway: 2-dehydro-3-deoxy-D-gluconate from pectin
Step 4 of 5: 5-dehydro-4-deoxy-D-glucuronate isomerase (EC 5.3.1.17). Genes: kduI (HLA99_07240, A0A7Y2PYR2)
  5-dehydro-4-deoxy-D-glucuronate = 3-deoxy-D-glycero-2,5-hexodiulosonate [RHEA:23896]
